Organism: Gillisia limnaea DSM 15749. Proteins placed by automatic annotation (unreviewed entries).

Member: 3-hydroxyacyl-CoA dehydrogenase (EC 1.1.1.35). Genes: Gilli_3495 (H2BWC8)
  a (3S)-3-hydroxyacyl-CoA + NAD(+) = a 3-oxoacyl-CoA + NADH + H(+) [RHEA:22432]

Pathway: fatty acid beta-oxidation (lipid metabolism) in Gillisia limnaea DSM 15749.
